Carbohydrate-active enzymes of one genome, by CAZy family (locus or protein name [GenBank protein]).
Glycoside Hydrolases (GH) in 128 proteins; GlycosylTransferases (GT) in 33 proteins; Polysaccharide Lyases (PL) in 3 proteins; Carbohydrate Esterases (CE) in 8 proteins; Auxiliary Activitys (AA) in 2 proteins; Carbohydrate-Binding Modules (CBM) in 18 proteins

GH1
  CXM95_02855 [AUJ84445.1]
  CXM95_04845 [AUJ84818.1]
  CXM95_13955 [AUJ86508.1]
  CXM95_11900 [AUJ86129.1]
  CXM95_11115 [AUJ85982.1]
  CXM95_10575 [AUJ85877.1]
  CXM95_00335 [AUJ83959.1]
  CXM95_00860 [AUJ84061.1]
  CXM95_11365 [AUJ86028.1]
  CXM95_04220 [AUJ84701.1]
  CXM95_17280 [AUJ87098.1]
  CXM95_00365 [AUJ83964.1]
  CXM95_04225 [AUJ84702.1]
  CXM95_11210 [AUJ86001.1]
  CXM95_00780 [AUJ84047.1]
  CXM95_04105 [AUJ84678.1]
  CXM95_12250 [AUJ86194.1]
  CXM95_00760 [AUJ84043.1]
  CXM95_01115 [AUJ84110.1]
  CXM95_04150 [AUJ84687.1]
  CXM95_14580 [AUJ86623.1]
  CXM95_15215 [AUJ86743.1]
  CXM95_12885 [AUJ86306.1]
GH2
  CXM95_07535 [AUJ85302.1]
  CXM95_13600 [AUJ86441.1]
  CXM95_14955 [AUJ86695.1]
GH3
  CXM95_15240 [AUJ86747.1]
  CXM95_01815 [AUJ84245.1]
  CXM95_07550 [AUJ87338.1]
  CXM95_06975 [AUJ85201.1]
  CXM95_09275 [AUJ85625.1]
  CXM95_12025 [AUJ86153.1]
  CXM95_07525 [AUJ85300.1]
  CXM95_11345 [AUJ86024.1]
GH4
  CXM95_10580 [AUJ85878.1]
  CXM95_16050 [AUJ86899.1]
  CXM95_02875 [AUJ84449.1]
  CXM95_07015 [AUJ87330.1]
GH5
  CXM95_03625 [AUJ84586.1]
GH13
  CXM95_09595 [AUJ85687.1]
GH20
  CXM95_15280 [AUJ86752.1]
  CXM95_15300 [AUJ86756.1]
GH23
  CXM95_05555 [AUJ84932.1]
  CXM95_14060 [AUJ87373.1]
GH25
  CXM95_04660 [AUJ84783.1]
GH27
  CXM95_02400 [AUJ84356.1]
GH28
  CXM95_13900 [AUJ86498.1]
  CXM95_07135 [AUJ85227.1]
  CXM95_13890 (fragment) [AUJ86497.1]
  CXM95_07195 [AUJ85239.1]
GH29
  CXM95_15290 [AUJ86754.1]
  CXM95_02240 [AUJ84325.1]
  CXM95_14525 [AUJ86612.1]
GH30
  CXM95_13595 [AUJ86440.1]
GH31
  CXM95_02395 [AUJ84355.1]
  CXM95_14565 [AUJ86620.1]
GH32
  CXM95_12500 [AUJ86238.1]
  CXM95_17710 [AUJ87177.1]
GH35
  CXM95_10470 [AUJ85856.1]
  CXM95_01135 [AUJ84114.1]
GH36
  CXM95_11870 [AUJ86123.1]
  CXM95_07140 [AUJ85228.1]
  CXM95_12355 [AUJ86213.1]
  CXM95_07105 [AUJ87333.1]
GH38
  CXM95_13130 [AUJ86355.1]
  CXM95_12260 [AUJ86196.1]
  CXM95_12755 [AUJ86282.1]
  CXM95_03885 [AUJ84637.1]
  CXM95_15245 [AUJ86748.1]
GH42
  CXM95_12350 [AUJ86212.1]
  CXM95_05410 [AUJ84903.1]
  CXM95_12160 [AUJ86178.1]
  CXM95_10475 [AUJ85857.1]
GH43
  CXM95_02375 [AUJ84351.1]
  CXM95_14950 [AUJ86694.1]
  CXM95_02370 [AUJ84350.1]
  CXM95_09280 [AUJ85626.1]
GH43+CBM91
  CXM95_03640 [AUJ84589.1]
  CXM95_14560 [AUJ86619.1]
  CXM95_17730 [AUJ87181.1]
  CXM95_14615 [AUJ86630.1]
  CXM95_07215 [AUJ85243.1]
  CXM95_07115 [AUJ85223.1]
GH43+GH43
  CXM95_13610 [AUJ86443.1]
GH51
  CXM95_02545 [AUJ84385.1]
  CXM95_13700 [AUJ86461.1]
  CXM95_02380 [AUJ84352.1]
GH65
  CXM95_16075 [AUJ86904.1]
  CXM95_00215 [AUJ83936.1]
  CXM95_01690 [AUJ84220.1]
  CXM95_14475 [AUJ86602.1]
  CXM95_14455 [AUJ86598.1]
GH67
  CXM95_17755 [AUJ87400.1]
GH73
  CXM95_03970 [AUJ84653.1]
  CXM95_07350 [AUJ85267.1]
  CXM95_01695 [AUJ84221.1]
  CXM95_00960 [AUJ84080.1]
  CXM95_11505 [AUJ86054.1]
  CXM95_08735 [AUJ85526.1]
GH73+CBM50
  CXM95_11775 [AUJ86104.1]
  CXM95_08675 [AUJ85515.1]
  CXM95_00445 [AUJ83980.1]
GH73+CBM50+CBM50+CBM50+CBM50+CBM50
  CXM95_16475 [AUJ86979.1]
GH85+CBM32
  CXM95_02445 [AUJ84365.1]
GH88
  CXM95_01130 [AUJ84113.1]
  CXM95_07100 [AUJ85221.1]
  CXM95_02590 [AUJ84394.1]
GH92
  CXM95_12275 [AUJ86199.1]
GH94
  CXM95_01820 [AUJ84246.1]
GH105
  CXM95_13945 [AUJ86506.1]
  CXM95_07190 [AUJ85238.1]
GH123
  neuraminidase [AUJ86020.1]
GH125
  CXM95_12265 [AUJ86197.1]
GH127
  CXM95_02440 [AUJ84364.1]
GH140
  CXM95_00325 [AUJ83957.1]
GH154
  CXM95_02560 [AUJ84388.1]
  CXM95_02585 [AUJ84393.1]
  CXM95_01120 [AUJ84111.1]
  CXM95_07095 (fragment) [AUJ87332.1]
GH170
  CXM95_02005 [AUJ84280.1]
  CXM95_08605 [AUJ85501.1]
  CXM95_11185 [AUJ85996.1]
  CXM95_06465 [AUJ85106.1]
GT1
  CXM95_09130 [AUJ85598.1]
GT2
  CXM95_07530 [AUJ85301.1]
  CXM95_13160 [AUJ86361.1]
  CXM95_00985 [AUJ84085.1]
  CXM95_04140 [AUJ84685.1]
  CXM95_06130 [AUJ85044.1]
  CXM95_13165 [AUJ86362.1]
GT4
  CXM95_11700 [AUJ86091.1]
  CXM95_06080 [AUJ85035.1]
  CXM95_10330 [AUJ85830.1]
  CXM95_11675 [AUJ86086.1]
  CXM95_10325 [AUJ85829.1]
  CXM95_03090 [AUJ84491.1]
  CXM95_11680 [AUJ86087.1]
  CXM95_13375 [AUJ86399.1]
GT5
  CXM95_06405 [AUJ85096.1]
GT8
  CXM95_16825 [AUJ87018.1]
  CXM95_11660 (fragment) [AUJ86083.1]
  CXM95_01170 [AUJ84120.1]
  CXM95_11665 (fragment) [AUJ86084.1]
GT26
  CXM95_03075 [AUJ84488.1]
  CXM95_06075 [AUJ85034.1]
GT28
  CXM95_04480 (MurG) [AUJ84748.1]
GT32
  CXM95_13760 [AUJ86472.1]
GT35
  CXM95_06410 [AUJ85097.1]
GT51
  CXM95_08755 [AUJ85528.1]
  CXM95_10710 [AUJ85904.1]
  CXM95_16425 [AUJ86969.1]
GT113
  CXM95_13350 [AUJ86394.1]
GT119
  CXM95_09555 [AUJ85679.1]
  CXM95_08010 [AUJ85390.1]
  CXM95_15610 [AUJ86816.1]
  CXM95_08015 [AUJ85391.1]
PL8
  CXM95_01160 [AUJ84118.1]
PL26
  CXM95_13870 [AUJ86493.1]
PL33
  CXM95_02570 [AUJ84390.1]
CE4
  CXM95_11620 [AUJ86076.1]
  CXM95_17650 [AUJ87166.1]
  CXM95_18240 [AUJ87269.1]
CE7
  CXM95_01805 [AUJ84243.1]
CE8
  CXM95_07205 [AUJ85241.1]
CE9
  CXM95_07290 (NagA) [AUJ85257.1]
CE12
  CXM95_07145 [AUJ85229.1]
CE12+GH42
  CXM95_13850 [AUJ86489.1]
AA10
  CXM95_08580 [AUJ85498.1]
AA10+CBM12
  CXM95_17525 [AUJ87142.1]
CBM34+GH13
  CXM95_14910 [AUJ86686.1]
CBM48+GH13
  CXM95_06390 [AUJ85093.1]
  CXM95_00285 (PulA) [AUJ83949.1]
CBM50
  CXM95_14405 [AUJ86589.1]
  CXM95_03605 [AUJ84582.1]
CBM67+GH78
  CXM95_07540 [AUJ85303.1]

Name of this entry: Enterococcus sp. CR-Ec1.